Organism: Sphingobium herbicidovorans NBRC 16415. Proteins placed by automatic annotation (unreviewed entries).

Sub-pathway: L-seryl-tRNA(Sec) from L-serine and tRNA(Sec)
Step 1 of 1: serine--tRNA ligase (EC 6.1.1.11). Genes: serS (BV98_001116, A0A086PCK5)
  tRNA(Ser) + L-serine + ATP = L-seryl-tRNA(Ser) + AMP + diphosphate + H(+) [RHEA:12292]
  tRNA(Sec) + L-serine + ATP = L-seryl-tRNA(Sec) + AMP + diphosphate + H(+) [RHEA:42580]

Pathway: selenocysteinyl-tRNA(Sec) biosynthesis (aminoacyl-trna biosynthesis) in Sphingobium herbicidovorans NBRC 16415.
